Pathway: Penicillin and cephalosporin biosynthesis - Meiothermus taiwanensis
KEGG pathway mtai00311
Organism: Meiothermus taiwanensis (Prokaryotes > Bacteria > Deinococcota > Meiothermus)
Derived from the reference map by orthology, which does not show that the pathway is active here.
Class: Metabolism > Biosynthesis of other secondary metabolites

Penicillins (Penams) and cephalosporins (cephems) are beta-lactam antibiotics containing 6-aminopenicillanate (6-APA) and 7-aminocephalosporanate (7-ACA) nuclei, respectively. 6-APA and 7-ACA are key intermediates for a variety of semisynthetic penicillin and cephalosporin derivatives. Penicillins are produced only by fungi, while cephalosporins (including cephamycins) are produced by fungi and bacteria. Both antibiotics are synthesized from L-2-aminoadipate, L-cysteine and L-valine through a common pathway. It starts with the condensation of these three amino acids by the non-ribosomal peptide synthetase to form the tripeptide delta-(L-2-aminoadipyl)-L-cysteinyl-D-valine (ACV). The linear ACV tripeptide is then converted to bicyclic isopenicillin N by isopenicillin N synthase, in which the beta-lactam ring is formed. Isopenicillin N is the branch point of penicillin and cephalosporin pathways.

Reactions:
Isopenicillin N <=> Penicillin N (R04147, EC 5.1.1.17). Catalysed by isopenicillin-N epimerase: Mtai_v1c12130.
Penicillin => 6-Aminopenicillanate. Penicillin + H2O <=> Carboxylate + 6-Aminopenicillanate (R02170, EC 3.5.1.11). Catalysed by penicillin G amidase: Mtai_v1c08400, Mtai_v1c08520.

Other genes on the map:
Mtai_v1c00660: peptidase C45 acyl-coenzyme A:6-aminopenicillanic acid acyl-transferase [K19200]
